A KEGG organism pathway
Organism: Mycolicibacterium smegmatis MC2 155 (Prokaryotes > Bacteria > Actinomycetota > Mycolicibacterium)
Derived from the reference map by orthology, which does not show that the pathway is active here.

[Reaction sequence 1]
1) alpha-D-Glucose => alpha-D-Glucose 6-phosphate. ATP + alpha-D-Glucose <=> ADP + alpha-D-Glucose 6-phosphate (R01786, EC 2.7.1.2). Catalysed by glucokinase: LJ00_06795. Alternatively: Polyphosphate + alpha-D-Glucose <=> Polyphosphate + alpha-D-Glucose 6-phosphate (R02189, EC 2.7.1.63). Catalysed by polyphosphate glucokinase: LJ00_13720.
2) alpha-D-Glucose 6-phosphate <=> D-Fructose 6-phosphate (R13199, EC 5.3.1.9). Catalysed by glucose-6-phosphate isomerase: LJ00_27385.
3) D-Fructose 6-phosphate => D-Fructose 1,6-bisphosphate. ATP + D-Fructose 6-phosphate <=> ADP + D-Fructose 1,6-bisphosphate (R00756, EC 2.7.1.11). Catalysed by ATP-dependent phosphofructokinase / diphosphate-dependent phosphofructokinase: LJ00_11765.
4) D-Fructose 1,6-bisphosphate <=> Glycerone phosphate + D-Glyceraldehyde 3-phosphate (R01068, EC 4.1.2.13). Catalysed by fructose-bisphosphate aldolase, class I: LJ00_17450; fructose-bisphosphate aldolase, class II: LJ00_03735, LJ00_06855.
5) Glycerone phosphate <=> D-Glyceraldehyde 3-phosphate. D-Glyceraldehyde 3-phosphate <=> Glycerone phosphate (R01015, EC 5.3.1.1). Catalysed by triosephosphate isomerase (TIM): LJ00_15355.
6) D-Glyceraldehyde 3-phosphate <=> 3-Phospho-D-glyceroyl phosphate. D-Glyceraldehyde 3-phosphate + Orthophosphate + NAD+ <=> 3-Phospho-D-glyceroyl phosphate + NADH + H+ (R01061, EC 1.2.1.12). Catalysed by glyceraldehyde 3-phosphate dehydrogenase (phosphorylating): LJ00_15345.
7) 3-Phospho-D-glyceroyl phosphate <=> 3-Phospho-D-glycerate. ATP + 3-Phospho-D-glycerate <=> ADP + 3-Phospho-D-glyceroyl phosphate (R01512, EC 2.7.2.3). Catalysed by phosphoglycerate kinase: pgk (LJ00_15350).
8) 3-Phospho-D-glycerate <=> 2-Phospho-D-glycerate. 2-Phospho-D-glycerate <=> 3-Phospho-D-glycerate (R01518, EC 5.4.2.11). Catalysed by 2,3-bisphosphoglycerate-dependent phosphoglycerate mutase: gpmA (LJ00_04640), LJ00_31335.
9) 2-Phospho-D-glycerate <=> Phosphoenolpyruvate. 2-Phospho-D-glycerate <=> Phosphoenolpyruvate + H2O (R00658, EC 4.2.1.11). Catalysed by enolase 1/2/3: LJ00_26760.
10) Phosphoenolpyruvate => Pyruvate. ATP + Pyruvate <=> ADP + Phosphoenolpyruvate (R00200, EC 2.7.1.40). Catalysed by pyruvate kinase: LJ00_00775, LJ00_16045.

[Reaction sequence 2]
1) Oxaloacetate => Phosphoenolpyruvate. GTP + Oxaloacetate <=> GDP + Phosphoenolpyruvate + CO2 (R00431, EC 4.1.1.32). Catalysed by phosphoenolpyruvate carboxykinase (GTP): LJ00_01280. Alternatively: ITP + Oxaloacetate <=> IDP + Phosphoenolpyruvate + CO2 (R00726, EC 4.1.1.32). Catalysed by phosphoenolpyruvate carboxykinase (GTP): LJ00_01280.
2) Phosphoenolpyruvate <=> 2-Phospho-D-glycerate. Reaction R00658 (LJ00_26760), as in step 9 of reaction sequence 1.
3) 2-Phospho-D-glycerate <=> 3-Phospho-D-glycerate. Reaction R01518 (gpmA, LJ00_31335), as in step 8 of reaction sequence 1.
4) 3-Phospho-D-glycerate <=> 3-Phospho-D-glyceroyl phosphate. Reaction R01512 (pgk), as in step 7 of reaction sequence 1.
5) 3-Phospho-D-glyceroyl phosphate <=> D-Glyceraldehyde 3-phosphate. Reaction R01061 (LJ00_15345), as in step 6 of reaction sequence 1.
6) D-Glyceraldehyde 3-phosphate <=> Glycerone phosphate. Reaction R01015 (LJ00_15355), as in step 5 of reaction sequence 1.
7) Glycerone phosphate + D-Glyceraldehyde 3-phosphate <=> D-Fructose 1,6-bisphosphate. Reaction R01068 (LJ00_17450, LJ00_03735, LJ00_06855), as in step 4 of reaction sequence 1.
8) D-Fructose 1,6-bisphosphate => D-Fructose 6-phosphate. D-Fructose 1,6-bisphosphate + H2O <=> D-Fructose 6-phosphate + Orthophosphate (R00762, EC 3.1.3.11). Catalysed by fructose-1,6-bisphosphatase II: LJ00_25910; fructose-bisphosphatase: LJ00_09615.

[Reaction sequence 3]
1) Pyruvate + Thiamin diphosphate => 2-(alpha-Hydroxyethyl)thiamine diphosphate. Pyruvate + Thiamin diphosphate <=> 2-(alpha-Hydroxyethyl)thiamine diphosphate + CO2 (R00014, EC 1.2.4.1). Catalysed by pyruvate dehydrogenase E1 component: LJ00_21425.
2) 2-(alpha-Hydroxyethyl)thiamine diphosphate + Enzyme N6-(lipoyl)lysine <=> [Dihydrolipoyllysine-residue acetyltransferase] S-acetyldihydrolipoyllysine + Thiamin diphosphate (R03270, EC 1.2.4.1). Catalysed by pyruvate dehydrogenase E1 component: LJ00_21425.
3) [Dihydrolipoyllysine-residue acetyltransferase] S-acetyldihydrolipoyllysine <=> Acetyl-CoA + Enzyme N6-(dihydrolipoyl)lysine. Acetyl-CoA + Enzyme N6-(dihydrolipoyl)lysine <=> CoA + [Dihydrolipoyllysine-residue acetyltransferase] S-acetyldihydrolipoyllysine (R02569, EC 2.3.1.12). Catalysed by pyruvate dehydrogenase E2 component (dihydrolipoyllysine-residue acetyltransferase): LJ00_21230.
- Alternative to steps 1-3: Pyruvate => Acetyl-CoA. Pyruvate + CoA + NAD+ <=> Acetyl-CoA + CO2 + NADH + H+ (R00209, EC 1.2.1.104). Catalysed by pyruvate dehydrogenase E1 component: LJ00_21425; dihydrolipoyl dehydrogenase: LJ00_04490; pyruvate dehydrogenase E2 component (dihydrolipoyllysine-residue acetyltransferase): LJ00_21230. Alternatively: 2 Reduced ferredoxin + Acetyl-CoA + CO2 + 2 H+ <=> 2 Oxidized ferredoxin + Pyruvate + CoA (R01196, EC 1.2.7.11). Catalysed by 2-oxoglutarate/2-oxoacid ferredoxin oxidoreductase subunit alpha: LJ00_22980; 2-oxoglutarate/2-oxoacid ferredoxin oxidoreductase subunit beta: LJ00_22975.
4) Enzyme N6-(dihydrolipoyl)lysine <=> Enzyme N6-(lipoyl)lysine. Enzyme N6-(dihydrolipoyl)lysine + NAD+ <=> Enzyme N6-(lipoyl)lysine + NADH + H+ (R07618, EC 1.8.1.4). Catalysed by dihydrolipoyl dehydrogenase: LJ00_04490.

[Further reactions]
- alpha-D-Glucose <=> beta-D-Glucose (R01602, EC 5.1.3.3). Catalysed by aldose 1-epimerase: LJ00_03565.
- beta-D-Glucose => beta-D-Glucose 6-phosphate. ATP + beta-D-Glucose <=> ADP + beta-D-Glucose 6-phosphate (R01600, EC 2.7.1.2). Catalysed by glucokinase: LJ00_06795.
- beta-D-Glucose => beta-D-Glucose 6-phosphate. Polyphosphate + beta-D-Glucose <=> Polyphosphate + beta-D-Glucose 6-phosphate (R02187, EC 2.7.1.63). Catalysed by polyphosphate glucokinase: LJ00_13720.
- alpha-D-Glucose 6-phosphate <=> beta-D-Glucose 6-phosphate (R02739, EC 5.3.1.9). Catalysed by glucose-6-phosphate isomerase: LJ00_27385.
- alpha-D-Glucose 6-phosphate <=> beta-D-Fructose 6-phosphate (R02740, EC 5.3.1.9). Catalysed by glucose-6-phosphate isomerase: LJ00_27385.
- D-Fructose 6-phosphate <=> D-Fructose 1,6-bisphosphate. Diphosphate + D-Fructose 6-phosphate <=> Orthophosphate + D-Fructose 1,6-bisphosphate (R00764, EC 2.7.1.90). Catalysed by ATP-dependent phosphofructokinase / diphosphate-dependent phosphofructokinase: LJ00_11765.
- Acetyl-CoA => Acetate. ATP + Acetate + CoA <=> ADP + Acetyl-CoA + Orthophosphate (R00229, EC 6.2.1.13). Catalysed by acetate---CoA ligase (ADP-forming): LJ00_03300.
- Acetate => Acetyl-CoA. ATP + Acetate + CoA <=> AMP + Diphosphate + Acetyl-CoA (R00235, EC 6.2.1.1). Catalysed by acetyl-CoA synthetase: LJ00_03560, LJ00_19800, LJ00_27940, LJ00_30555.
- Acetaldehyde <=> Acetate. Acetaldehyde + NAD+ + H2O <=> Acetate + NADH + H+ (R00710, EC 1.2.1.3). Catalysed by aldehyde dehydrogenase (NAD+): LJ00_01550, LJ00_01635, LJ00_02255, LJ00_11140, LJ00_12700, LJ00_14330, LJ00_16855, LJ00_23735, LJ00_28975.
- Acetaldehyde <=> Acetate. Acetaldehyde + NADP+ + H2O <=> Acetate + NADPH + H+ (R00711, EC 1.2.1.-). Catalysed by aldehyde dehydrogenase: LJ00_04475, LJ00_06505, LJ00_07710.
- Ethanol <=> Acetaldehyde. Ethanol + NADP+ <=> Acetaldehyde + NADPH + H+ (R00746, EC 1.1.1.2). Catalysed by alcohol dehydrogenase (NADP+): LJ00_05150, LJ00_11525.
- Ethanol <=> Acetaldehyde. Ethanol + NAD+ <=> Acetaldehyde + NADH + H+ (R00754, EC 1.1.1.1). Catalysed by S-(hydroxymethyl)glutathione dehydrogenase / alcohol dehydrogenase: LJ00_01090, LJ00_29010; acetaldehyde dehydrogenase / alcohol dehydrogenase: LJ00_01385; alcohol dehydrogenase, propanol-preferring: LJ00_10205, LJ00_17975, LJ00_19460, LJ00_33765.
- D-Glucose 1-phosphate <=> alpha-D-Glucose 6-phosphate (R00959, EC 5.4.2.2). Catalysed by phosphoglucomutase: LJ00_10640.
- D-Glucose => alpha-D-Glucose 6-phosphate. Protein N(pi)-phospho-L-histidine + D-Glucose <=> Protein histidine + alpha-D-Glucose 6-phosphate (R02738, EC 2.7.1.199). Catalysed by sugar PTS system EIIA component: LJ00_10550.
- Salicin => Salicin 6-phosphate. Protein N(pi)-phospho-L-histidine + Salicin <=> Protein histidine + Salicin 6-phosphate (R04394, EC 2.7.1.-). Catalysed by sugar PTS system EIIA component: LJ00_10550.
- Salicin 6-phosphate => beta-D-Glucose 6-phosphate. Salicin 6-phosphate + H2O <=> Salicyl alcohol + beta-D-Glucose 6-phosphate (R05134, EC 3.2.1.86). Catalysed by 6-phospho-beta-glucosidase: LJ00_02485.
- Arbutin => Arbutin 6-phosphate. Protein N(pi)-phospho-L-histidine + Arbutin <=> Protein histidine + Arbutin 6-phosphate (R05132, EC 2.7.1.-). Catalysed by sugar PTS system EIIA component: LJ00_10550.
- Arbutin 6-phosphate => beta-D-Glucose 6-phosphate. Arbutin 6-phosphate + H2O <=> Hydroquinone + beta-D-Glucose 6-phosphate (R05133, EC 3.2.1.86). Catalysed by 6-phospho-beta-glucosidase: LJ00_02485.
- Ethanol <=> Acetaldehyde. Ethanol + 2 Ferricytochrome c <=> 2 Ferrocytochrome c + Acetaldehyde + 2 H+ (R05198, EC 1.1.2.8). Catalysed by alcohol dehydrogenase (cytochrome c): LJ00_18515.

The pathway described above: Glycolysis / Gluconeogenesis - Mycolicibacterium smegmatis MC2 155
KEGG pathway msb00010
Class: Metabolism > Carbohydrate metabolism

[Modules complete in this genome]
- Glycolysis, core module involving three-carbon compounds (M00002)
- Gluconeogenesis, oxaloacetate => fructose-6P (M00003)
- Glycolysis (Embden-Meyerhof pathway), glucose => pyruvate (M00001)
- Pyruvate oxidation, pyruvate => acetyl-CoA (M00307)
